A KEGG organism pathway
Organism: Pantoea alfalfae (Prokaryotes > Bacteria > Enterobacteria > Pantoea)
Genes are placed on KEGG's reference pathway by orthology. The organism may not use every step.

## Reaction sequence 1
Step 1: Sedoheptulose 7-phosphate <=> D-glycero-beta-D-manno-Heptose 7-phosphate (R05645, EC 5.3.1.28). Catalysed by D-sedoheptulose 7-phosphate isomerase: lpcA (K6R05_14825).
Step 2: D-glycero-beta-D-manno-Heptose 7-phosphate => D-glycero-beta-D-manno-Heptose 1,7-bisphosphate. ATP + D-glycero-beta-D-manno-Heptose 7-phosphate <=> ADP + D-glycero-beta-D-manno-Heptose 1,7-bisphosphate (R05646, EC 2.7.1.167). Catalysed by D-beta-D-heptose 7-phosphate kinase / D-beta-D-heptose 1-phosphate adenosyltransferase: hldE (K6R05_03135).
Step 3: D-glycero-beta-D-manno-Heptose 1,7-bisphosphate => D-glycero-beta-D-manno-Heptose 1-phosphate. D-glycero-beta-D-manno-Heptose 1,7-bisphosphate + H2O <=> D-glycero-beta-D-manno-Heptose 1-phosphate + Orthophosphate (R05647, EC 3.1.3.82). Catalysed by D-glycero-D-manno-heptose 1,7-bisphosphate phosphatase: gmhB (K6R05_15025).
Step 4: D-glycero-beta-D-manno-Heptose 1-phosphate => ADP-D-glycero-beta-D-manno-heptose. ATP + D-glycero-beta-D-manno-Heptose 1-phosphate <=> Diphosphate + ADP-D-glycero-beta-D-manno-heptose (R05644, EC 2.7.7.70). Catalysed by D-beta-D-heptose 7-phosphate kinase / D-beta-D-heptose 1-phosphate adenosyltransferase: hldE.
Step 5: ADP-D-glycero-beta-D-manno-heptose <=> ADP-L-glycero-beta-D-manno-heptose (R05176, EC 5.1.3.20). Catalysed by ADP-L-glycero-D-manno-heptose 6-epimerase: rfaD (K6R05_00665).

## Reaction sequence 2 (genes listed for only part of it)
Step 1: UDP-glucose => UDP-glucuronate. UDP-glucose + H2O + 2 NAD+ <=> UDP-glucuronate + 2 NADH + 2 H+ (R00286, EC 1.1.1.22). Catalysed by UDPglucose 6-dehydrogenase: K6R05_08640.
Step 2: UDP-glucuronate => UDP-L-Ara4O. UDP-glucuronate + NAD+ <=> UDP-L-Ara4O + CO2 + NADH + H+ (R07658, EC 1.1.1.305). Catalysed by UDP-4-amino-4-deoxy-L-arabinose formyltransferase / UDP-glucuronic acid dehydrogenase (UDP-4-keto-hexauronic acid decarboxylating): arnA (K6R05_19860).
Step 3: UDP-L-Ara4O => UDP-L-Ara4N. UDP-L-Ara4O + L-Glutamate <=> UDP-L-Ara4N + 2-Oxoglutarate (R07659, EC 2.6.1.87). Catalysed by UDP-4-amino-4-deoxy-L-arabinose-oxoglutarate aminotransferase: arnB (K6R05_19870).
Step 4: UDP-L-Ara4N => UDP-L-Ara4FN. 10-Formyltetrahydrofolate + UDP-L-Ara4N <=> Tetrahydrofolate + UDP-L-Ara4FN (R07660, EC 2.1.2.13). Catalysed by UDP-4-amino-4-deoxy-L-arabinose formyltransferase / UDP-glucuronic acid dehydrogenase (UDP-4-keto-hexauronic acid decarboxylating): arnA.
Step 5: UDP-L-Ara4FN => Undecaprenyl phosphate alpha-L-Ara4FN. UDP-L-Ara4FN + di-trans,poly-cis-Undecaprenyl phosphate <=> Undecaprenyl phosphate alpha-L-Ara4FN + UDP (R07661, EC 2.4.2.53). Catalysed by undecaprenyl-phosphate 4-deoxy-4-formamido-L-arabinose transferase: arnC (K6R05_19865).
Step 6: Undecaprenyl phosphate alpha-L-Ara4FN => Undecaprenyl phosphate alpha-L-Ara4N. Reaction R07662. No gene is listed for this step.

## Reaction sequence 3
Step 1: D-Ribulose 5-phosphate <=> D-Arabinose 5-phosphate. D-Arabinose 5-phosphate <=> D-Ribulose 5-phosphate (R01530, EC 5.3.1.13). Catalysed by arabinose-5-phosphate isomerase: kdsD (K6R05_16760).
Step 2: D-Arabinose 5-phosphate => 3-Deoxy-D-manno-octulosonate 8-phosphate. 3-Deoxy-D-manno-octulosonate 8-phosphate + Orthophosphate <=> Phosphoenolpyruvate + D-Arabinose 5-phosphate + H2O (R03254, EC 2.5.1.55). Catalysed by 2-dehydro-3-deoxyphosphooctonate aldolase (KDO 8-P synthase): kdsA (K6R05_10910).
Step 3: 3-Deoxy-D-manno-octulosonate 8-phosphate => 3-Deoxy-D-manno-octulosonate. 3-Deoxy-D-manno-octulosonate 8-phosphate + H2O <=> 3-Deoxy-D-manno-octulosonate + Orthophosphate (R03350, EC 3.1.3.45). Catalysed by 3-deoxy-D-manno-octulosonate 8-phosphate phosphatase (KDO 8-P phosphatase): kdsC (K6R05_16765).
Step 4: 3-Deoxy-D-manno-octulosonate => CMP-3-deoxy-D-manno-octulosonate. CTP + 3-Deoxy-D-manno-octulosonate <=> Diphosphate + CMP-3-deoxy-D-manno-octulosonate (R03351, EC 2.7.7.38). Catalysed by 3-deoxy-manno-octulosonate cytidylyltransferase (CMP-KDO synthetase): kdsB (K6R05_12520).

## Reaction sequence 4
Step 1: D-Glucose 1-phosphate => dTDP-glucose. dTTP + D-Glucose 1-phosphate <=> Diphosphate + dTDP-glucose (R02328, EC 2.7.7.24). Catalysed by glucose-1-phosphate thymidylyltransferase: rfbA (K6R05_18000), rfbA (K6R05_21975).
Step 2: dTDP-glucose => dTDP-4-oxo-6-deoxy-D-glucose. dTDP-glucose <=> dTDP-4-oxo-6-deoxy-D-glucose + H2O (R06513, EC 4.2.1.46). Catalysed by dTDP-glucose 4,6-dehydratase: rfbB (K6R05_06710), rffG (K6R05_18005).
Step 3: dTDP-4-oxo-6-deoxy-D-glucose <=> dTDP-4-dehydro-beta-L-rhamnose (R06514, EC 5.1.3.13). Catalysed by dTDP-4-dehydrorhamnose 3,5-epimerase: rfbC (K6R05_06725), rfbC (K6R05_21980).
Step 4: dTDP-4-dehydro-beta-L-rhamnose => dTDP-L-rhamnose. dTDP-L-rhamnose + NADP+ <=> dTDP-4-dehydro-beta-L-rhamnose + NADPH + H+ (R02777, EC 1.1.1.133). Catalysed by dTDP-4-dehydrorhamnose reductase: rfbD (K6R05_06715).

## Reaction sequence 5
Step 1: D-Glucose 1-phosphate => dTDP-glucose. Reaction R02328 (rfbA), as in step 1 of reaction sequence 4.
Step 2: dTDP-glucose => dTDP-4-oxo-6-deoxy-D-glucose. Reaction R06513 (rfbB, rffG), as in step 2 of reaction sequence 4.
Step 3: dTDP-4-oxo-6-deoxy-D-glucose => dTDP-4-amino-4,6-dideoxy-D-galactose. dTDP-4-amino-4,6-dideoxy-D-galactose + 2-Oxoglutarate <=> dTDP-4-oxo-6-deoxy-D-glucose + L-Glutamate (R04438, EC 2.6.1.59). Catalysed by dTDP-4-amino-4,6-dideoxygalactose transaminase: rffA (K6R05_17990).
Step 4: dTDP-4-amino-4,6-dideoxy-D-galactose => dTDP-4-acetamido-4,6-dideoxy-alpha-D-galactose. Acetyl-CoA + dTDP-4-amino-4,6-dideoxy-D-galactose <=> CoA + dTDP-4-acetamido-4,6-dideoxy-alpha-D-galactose (R10142, EC 2.3.1.210). Catalysed by dTDP-4-amino-4,6-dideoxy-D-galactose acyltransferase: rffC (K6R05_17995).

## Reaction sequence 6
Step 1: UDP-N-acetyl-alpha-D-glucosamine <=> UDP-N-acetyl-D-mannosamine (R00420, EC 5.1.3.14). Catalysed by UDP-N-acetylglucosamine 2-epimerase (non-hydrolysing): wecB (K6R05_18015).
Step 2: UDP-N-acetyl-D-mannosamine => UDP-N-acetyl-D-mannosaminouronate. UDP-N-acetyl-D-mannosamine + 2 NAD+ + H2O <=> UDP-N-acetyl-D-mannosaminouronate + 2 NADH + 2 H+ (R03317, EC 1.1.1.336). Catalysed by UDP-N-acetyl-D-mannosaminuronic acid dehydrogenase: wecC (K6R05_18010).

## Reaction sequence 7 (genes listed for only part of it)
Step 1: Sedoheptulose 7-phosphate <=> D-glycero-alpha-D-manno-Heptose 7-phosphate (R09769, EC 5.3.1.28). Catalysed by D-sedoheptulose 7-phosphate isomerase: lpcA.
Step 2: D-glycero-alpha-D-manno-Heptose 7-phosphate => D-glycero-alpha-D-manno-Heptose 1,7-bisphosphate. Reaction R09770. No gene is listed for this step.
Step 3: D-glycero-alpha-D-manno-Heptose 1,7-bisphosphate => D-glycero-alpha-D-manno-Heptose 1-phosphate. D-glycero-alpha-D-manno-Heptose 1,7-bisphosphate + H2O <=> D-glycero-alpha-D-manno-Heptose 1-phosphate + Orthophosphate (R09771, EC 3.1.3.83). Catalysed by D-glycero-D-manno-heptose 1,7-bisphosphate phosphatase: gmhB.
Step 4: D-glycero-alpha-D-manno-Heptose 1-phosphate => GDP-D-glycero-alpha-D-manno-heptose. Reaction R09772. No gene is listed for this step.

## Further reactions
  D-Glucose 1-phosphate <=> UDP-glucose. UTP + D-Glucose 1-phosphate <=> Diphosphate + UDP-glucose (R00289, EC 2.7.7.9). Catalysed by UTP--glucose-1-phosphate uridylyltransferase: galF (K6R05_06700), galU (K6R05_08635).
  N-Acetyl-alpha-D-glucosamine 1-phosphate => UDP-N-acetyl-alpha-D-glucosamine. UTP + N-Acetyl-alpha-D-glucosamine 1-phosphate <=> Diphosphate + UDP-N-acetyl-alpha-D-glucosamine (R00416, EC 2.7.7.23). Catalysed by bifunctional UDP-N-acetylglucosamine pyrophosphorylase / glucosamine-1-phosphate N-acetyltransferase: glmU (K6R05_00235).

The pathway described above: O-Antigen nucleotide sugar biosynthesis - Pantoea alfalfae
KEGG pathway palf00541
Class: Metabolism > Glycan biosynthesis and metabolism

## Modules complete in this genome
  CMP-KDO biosynthesis, ribulose-5P => CMP-KDO (M00063)
  ADP-LDmanHep biosynthesis, sedoheptulose-7P => ADP-LDmanHep (M00064)
  Und-P-alpha-L-Ara4N biosynthesis, UDP-Glc => UDP-L-Ara4FN => Und-P-alpha-L-Ara4N (M00761)
  dTDP-L-Rha biosynthesis, Glc-1P => dTDP-L-Rha (M00793)
  UDP-ManNAcA biosynthesis, UDP-GlcNAc => UDP-ManNAcA (M01014)
  dTDP-D-Fuc4NAc biosynthesis, Glc-1P => dTDP-D-Fuc4NAc (M01025)
